Organism: Homo sapiens
Evidence: text mining, prediction, high-throughput screens or automatic expansion of pathway diagrams; not curated as such by hand

Text-mined or predicted regulation:
Transcription factors without a cited paper, each regulates transcription of [this gene product]: CTCF, GATA2 [PAZAR, DoRothEA confidence D]

Target: TRAV8-4
Identifier: P01737
Protein name: T cell receptor alpha variable 8-4